A KEGG organism pathway
Organism: Thioalkalivibrio versutus (Prokaryotes > Bacteria > other Gammaproteobacteria > Thioalkalivibrio)
Derived from the reference map by orthology, which does not show that the pathway is active here.

## Reactions
1D-myo-Inositol 3-phosphate => myo-Inositol. 1D-myo-Inositol 3-phosphate + H2O <=> myo-Inositol + Orthophosphate (R01187, EC 3.1.3.25). Catalysed by myo-inositol-1(or 4)-monophosphatase: TVD_00955, TVD_04855.
Inositol 1-phosphate => myo-Inositol. Inositol 1-phosphate + H2O <=> myo-Inositol + Orthophosphate (R01185, EC 3.1.3.25). Catalysed by myo-inositol-1(or 4)-monophosphatase: TVD_00955, TVD_04855.
Glycerone phosphate => D-Glyceraldehyde 3-phosphate. D-Glyceraldehyde 3-phosphate <=> Glycerone phosphate (R01015, EC 5.3.1.1). Catalysed by triosephosphate isomerase (TIM): TVD_03570.
myo-Inositol 4-phosphate => myo-Inositol. myo-Inositol 4-phosphate + H2O <=> myo-Inositol + Orthophosphate (R01186, EC 3.1.3.25). Catalysed by myo-inositol-1(or 4)-monophosphatase: TVD_00955, TVD_04855.

This pathway is Inositol phosphate metabolism - Thioalkalivibrio versutus.
KEGG pathway tvr00562
Class: Metabolism > Carbohydrate metabolism
